Path2Models BMID000000140260: Biosynthesis of vancomycin group antibiotics
Organism: Novosphingobium sp. PP1Y
1 reaction and 3 genes.
The model assigns no subsystems; reactions are grouped by the KEGG pathway of their KEGG reaction, so a group may be only a fragment of its pathway. Arrows are two-way because the pipeline did not curate directions.

reaction | equation | compartment | EC | gene rule | PMID
MNXR5009_i: dTDPglucose 4,6-hydro-lyase | H2O + dTDP-4-dehydro-6-deoxy-alpha-D-glucose <=> dTDP-alpha-D-glucose | intracellular | 4.2.1.46 | PP1Y_AT7958 or MetaCyc_GJD2_758_MONOMER or MetaCyc_GJD2_2213_MONOMER | -